Histidine biosynthesis in Symmachiella dynata Mal52

Genome GCF_007747995.1 (Planctomycetota); 9 of 11 orthologous groups present.

- PrsA, Phosphoribosylpyrophosphate synthetase (COG0462; EC 2.7.6.1): Mal52_RS26750 (WP_145379778.1, 315 aa), Mal52_RS29420 (WP_145380456.1, 336 aa)
- HisG, ATP phosphoribosyltransferase (COG0040; EC 2.4.2.17): Mal52_RS16525 (WP_145377315.1, 292 aa)
- HisI1, Phosphoribosyl-AMP cyclohydrolase (COG0139; EC 3.5.4.19): Mal52_RS16530 (WP_145377317.1, 127 aa)
- HisA, Phosphoribosylformimino-5-aminoimidazole carboxamide ribonucleotide (ProFAR) isomerase (COG0106; EC 5.3.1.16): Mal52_RS17215 (WP_145377554.1, 246 aa)
- HisF, Imidazole glycerol-phosphate, synthase subunit (COG0107; EC 4.3.2.10): Mal52_RS06850 (WP_145374964.1, 261 aa)
- HisH, Imidazole glycerol-phosphate synthase, glutamine amidotransferase subunit (COG0118; EC 4.3.2.10): Mal52_RS17220 (WP_145377556.1, 201 aa)
- HisB2, Imidazole glycerol-phosphate dehydratase (COG0131; EC 4.2.1.19): Mal52_RS07670 (WP_145375224.1, 195 aa)
- HIS2, Histidinol phosphatase, PHP family (COG1387; EC 3.1.3.15): Mal52_RS06275 (WP_145374853.1, 963 aa), Mal52_RS26230 (WP_145379595.1, 570 aa)
- HisD, Histidinol dehydrogenase (COG0141; EC 1.1.1.23): Mal52_RS13505 (WP_145376734.1, 463 aa)
Not found in this genome: HisI2 (COG0140), HisB1/GmhB (COG0241)
